MapMan bin: Protein biosynthesis > ribosome biogenesis > small ribosomal subunit (SSU) > SSU proteome > component eS28
Species: Beta vulgaris subsp. vulgaris
Database: MapMan bin assignment (MapMan store resource 534)
Identifier: 17.1.3.1.30
Parent bin: Protein biosynthesis > ribosome biogenesis > small ribosomal subunit (SSU) > SSU proteome

Genes assigned to this bin (2):
- bv1_013140_ccrs
- bv3_068500_ymit
